Pathway: Glycine, serine and threonine metabolism - Staphylococcus saprophyticus
KEGG pathway ssp00260
Organism: Staphylococcus saprophyticus (Prokaryotes > Bacteria > Bacilli > Staphylococcus)
Derived from the reference map by orthology, which does not show that the pathway is active here.
Class: Metabolism > Amino acid metabolism

Threonine biosynthesis, aspartate => homoserine => threonine (module M00018, complete in this genome):
Step 1: L-Aspartate => 4-Phospho-L-aspartate. ATP + L-Aspartate <=> ADP + 4-Phospho-L-aspartate (R00480, EC 2.7.2.4). Catalysed by aspartate kinase: SSP1357, SSP1439.
Step 2: 4-Phospho-L-aspartate => L-Aspartate 4-semialdehyde. L-Aspartate 4-semialdehyde + Orthophosphate + NADP+ <=> 4-Phospho-L-aspartate + NADPH + H+ (R02291, EC 1.2.1.11). Catalysed by aspartate-semialdehyde dehydrogenase: SSP1356.
Step 3: L-Aspartate 4-semialdehyde <=> L-Homoserine. L-Homoserine + NAD+ <=> L-Aspartate 4-semialdehyde + NADH + H+ (R01773, EC 1.1.1.3). Catalysed by homoserine dehydrogenase: SSP1438. Alternatively: L-Homoserine + NADP+ <=> L-Aspartate 4-semialdehyde + NADPH + H+ (R01775, EC 1.1.1.3). Catalysed by homoserine dehydrogenase: SSP1438.
Step 4: L-Homoserine => O-Phospho-L-homoserine. ATP + L-Homoserine <=> ADP + O-Phospho-L-homoserine (R01771, EC 2.7.1.39). Catalysed by homoserine kinase: SSP1436.
Step 5: O-Phospho-L-homoserine => L-Threonine. O-Phospho-L-homoserine + H2O <=> L-Threonine + Orthophosphate (R01466, EC 4.2.3.1). Catalysed by threonine synthase: SSP1437.

Betaine biosynthesis, choline => betaine (module M00555, complete in this genome):
Step 1: Choline => Betaine aldehyde. Choline + Acceptor <=> Betaine aldehyde + Reduced acceptor (R01025, EC 1.1.99.1). Catalysed by choline dehydrogenase: SSP0196.
Step 2: Betaine aldehyde => Betaine. Betaine aldehyde + NAD+ + H2O <=> Betaine + NADH + 2 H+ (R02565, EC 1.2.1.8). Catalysed by betaine-aldehyde dehydrogenase: SSP0195. Alternatively: Betaine aldehyde + NADP+ + H2O <=> Betaine + NADPH + 2 H+ (R02566, EC 1.2.1.8). Catalysed by betaine-aldehyde dehydrogenase: SSP0195.

Glycine cleavage system (module M00621, complete in this genome):
Step 1: Glycine + Lipoylprotein <=> [Protein]-S8-aminomethyldihydrolipoyllysine + CO2 (R03425, EC 1.4.4.2). Catalysed by glycine cleavage system P protein (glycine dehydrogenase) subunit 1: SSP1219; glycine cleavage system P protein (glycine dehydrogenase) subunit 2: SSP1220.
Step 2: [Protein]-S8-aminomethyldihydrolipoyllysine + Tetrahydrofolate <=> Dihydrolipoylprotein + 5,10-Methylenetetrahydrofolate + Ammonia (R04125, EC 2.1.2.10). Catalysed by glycine cleavage system T protein (aminomethyltransferase): SSP1218.
Step 3: Dihydrolipoylprotein => Lipoylprotein. Dihydrolipoylprotein + NAD+ <=> Lipoylprotein + NADH + H+ (R03815, EC 1.8.1.4). Catalysed by dihydrolipoyl dehydrogenase: SSP1237, SSP1693.
Step 4: From the substrate of step 2: Glycine + Tetrahydrofolate => Ammonia + 5,10-Methylenetetrahydrofolate. Glycine + Tetrahydrofolate + NAD+ <=> 5,10-Methylenetetrahydrofolate + Ammonia + CO2 + NADH + H+ (R01221, EC 1.4.1.27). Catalysed by glycine cleavage system P protein (glycine dehydrogenase) subunit 1: SSP1219; glycine cleavage system P protein (glycine dehydrogenase) subunit 2: SSP1220; dihydrolipoyl dehydrogenase: SSP1237, SSP1693; glycine cleavage system T protein (aminomethyltransferase): SSP1218; glycine cleavage system H protein: SSP1869.

Further reactions:
* Glycine <=> L-Serine. 5,10-Methylenetetrahydrofolate + Glycine + H2O <=> Tetrahydrofolate + L-Serine (R00945, EC 2.1.2.1). Catalysed by glycine hydroxymethyltransferase: SSP0771.
* L-Serine => Pyruvate. L-Serine <=> Pyruvate + Ammonia (R00220, EC 4.3.1.17, 4.3.1.19). Catalysed by L-serine dehydratase: SSP1544, SSP1545; threonine dehydratase: SSP0817.
* 3-Phospho-D-glycerate <=> 3-Phosphonooxypyruvate. 3-Phospho-D-glycerate + NAD+ <=> 3-Phosphonooxypyruvate + NADH + H+ (R01513, EC 1.1.1.95). Catalysed by D-3-phosphoglycerate dehydrogenase / 2-oxoglutarate reductase: SSP1039.
* L-Cystathionine <=> L-Cysteine. L-Cystathionine + H2O <=> L-Cysteine + Ammonia + 2-Oxobutanoate (R01001, EC 4.4.1.1). Catalysed by cystathionine gamma-lyase / homocysteine desulfhydrase: SSP0253.
* Glycine <=> L-2-Amino-3-oxobutanoic acid. Acetyl-CoA + Glycine <=> CoA + L-2-Amino-3-oxobutanoic acid (R00371, EC 2.3.1.29). Catalysed by glycine C-acetyltransferase: SSP2205.
* L-Threonine => 2-Oxobutanoate. L-Threonine <=> 2-Oxobutanoate + Ammonia (R00996, EC 4.3.1.19). Catalysed by threonine dehydratase: SSP0817.
* D-Serine <=> Pyruvate. D-Serine <=> Pyruvate + Ammonia (R00221, EC 4.3.1.18). Catalysed by D-serine dehydratase: SSP0432.
* L-Serine => L-Tryptophan. L-Serine + Indoleglycerol phosphate <=> L-Tryptophan + D-Glyceraldehyde 3-phosphate + H2O (R02722, EC 4.2.1.20). Catalysed by tryptophan synthase alpha chain: SSP1373; tryptophan synthase beta chain: SSP1374.
* D-Glycerate => 2-Phospho-D-glycerate. D-Glycerate + ATP <=> 2-Phospho-D-glycerate + ADP (R08572, EC 2.7.1.165). Catalysed by glycerate 2-kinase: SSP0178, SSP1974.
* 2-Phospho-D-glycerate <=> 3-Phospho-D-glycerate (R01518, EC 5.4.2.11, 5.4.2.12). Catalysed by 2,3-bisphosphoglycerate-dependent phosphoglycerate mutase: SSP0483, SSP2337; 2,3-bisphosphoglycerate-independent phosphoglycerate mutase: SSP1913.

Modules complete in this genome:
* Threonine biosynthesis, aspartate => homoserine => threonine (M00018)
* Betaine biosynthesis, choline => betaine (M00555)
* Glycine cleavage system (M00621)
